Pathway: Lysine biosynthesis - Flaviramulus sp. BrNp1-15
KEGG pathway sabu00300
Organism: Flaviramulus sp. BrNp1-15 (Prokaryotes > Bacteria > Bacteroidota > Flaviramulus)
Projected from a reference pathway through KEGG orthologs, so not all of it need apply to this organism.
Class: Metabolism > Amino acid metabolism

## Lysine biosynthesis, DAP aminotransferase pathway, aspartate => lysine (module M00527, complete in this genome)
1. L-Aspartate => 4-Phospho-L-aspartate. ATP + L-Aspartate <=> ADP + 4-Phospho-L-aspartate (R00480, EC 2.7.2.4). Catalysed by aspartate kinase: MBM09_00845, MBM09_03050; bifunctional aspartokinase / homoserine dehydrogenase 1: thrA (MBM09_09465), thrA (MBM09_15440).
2. 4-Phospho-L-aspartate => L-Aspartate 4-semialdehyde. L-Aspartate 4-semialdehyde + Orthophosphate + NADP+ <=> 4-Phospho-L-aspartate + NADPH + H+ (R02291, EC 1.2.1.11). Catalysed by aspartate-semialdehyde dehydrogenase: MBM09_01440.
3. L-Aspartate 4-semialdehyde => (2S,4S)-4-Hydroxy-2,3,4,5-tetrahydrodipicolinate. L-Aspartate 4-semialdehyde + Pyruvate <=> (2S,4S)-4-Hydroxy-2,3,4,5-tetrahydrodipicolinate + H2O (R10147, EC 4.3.3.7). Catalysed by 4-hydroxy-tetrahydrodipicolinate synthase: dapA (MBM09_06490).
4. (2S,4S)-4-Hydroxy-2,3,4,5-tetrahydrodipicolinate => 2,3,4,5-Tetrahydrodipicolinate. 2,3,4,5-Tetrahydrodipicolinate + NAD+ + H2O <=> (2S,4S)-4-Hydroxy-2,3,4,5-tetrahydrodipicolinate + NADH + H+ (R04198, EC 1.17.1.8). Catalysed by 4-hydroxy-tetrahydrodipicolinate reductase: dapB (MBM09_04880). Alternatively: 2,3,4,5-Tetrahydrodipicolinate + NADP+ + H2O <=> (2S,4S)-4-Hydroxy-2,3,4,5-tetrahydrodipicolinate + NADPH + H+ (R04199, EC 1.17.1.8). Catalysed by 4-hydroxy-tetrahydrodipicolinate reductase: dapB.
5. 2,3,4,5-Tetrahydrodipicolinate <=> LL-2,6-Diaminoheptanedioate. LL-2,6-Diaminoheptanedioate + 2-Oxoglutarate <=> 2,3,4,5-Tetrahydrodipicolinate + L-Glutamate + H2O (R07613, EC 2.6.1.83). Catalysed by LL-diaminopimelate aminotransferase: MBM09_15320.
6. LL-2,6-Diaminoheptanedioate <=> meso-2,6-Diaminoheptanedioate (R02735, EC 5.1.1.7). Catalysed by diaminopimelate epimerase: dapF (MBM09_06385).
7. meso-2,6-Diaminoheptanedioate => L-Lysine. meso-2,6-Diaminoheptanedioate <=> L-Lysine + CO2 (R00451, EC 4.1.1.20). Catalysed by diaminopimelate decarboxylase: lysA (MBM09_12450).

## Lysine biosynthesis, succinyl-DAP pathway, aspartate => lysine (module M00016, partly present)
1. L-Aspartate => 4-Phospho-L-aspartate. Reaction R00480 (MBM09_00845, MBM09_03050, thrA), as in step 1 of module M00527.
2. 4-Phospho-L-aspartate => L-Aspartate 4-semialdehyde. Reaction R02291 (MBM09_01440), as in step 2 of module M00527.
3. L-Aspartate 4-semialdehyde => (2S,4S)-4-Hydroxy-2,3,4,5-tetrahydrodipicolinate. Reaction R10147 (dapA), as in step 3 of module M00527.
4. (2S,4S)-4-Hydroxy-2,3,4,5-tetrahydrodipicolinate => 2,3,4,5-Tetrahydrodipicolinate. Reaction R04198 (dapB), as in step 4 of module M00527. Alternatively: Reaction R04199 (dapB), as in step 4 of module M00527.
5. 2,3,4,5-Tetrahydrodipicolinate => N-Succinyl-2-L-amino-6-oxoheptanedioate. Succinyl-CoA + 2,3,4,5-Tetrahydrodipicolinate + H2O <=> CoA + N-Succinyl-2-L-amino-6-oxoheptanedioate (R04365, EC 2.3.1.117). Catalysed by 2,3,4,5-tetrahydropyridine-2,6-dicarboxylate N-succinyltransferase: MBM09_12330.
6. N-Succinyl-2-L-amino-6-oxoheptanedioate <=> N-Succinyl-LL-2,6-diaminoheptanedioate. N-Succinyl-LL-2,6-diaminoheptanedioate + 2-Oxoglutarate <=> N-Succinyl-2-L-amino-6-oxoheptanedioate + L-Glutamate (R04475, EC 2.6.1.17). Catalysed by acetylornithine/N-succinyldiaminopimelate aminotransferase: MBM09_06690, MBM09_15560.
7. N-Succinyl-LL-2,6-diaminoheptanedioate => LL-2,6-Diaminoheptanedioate. Reaction R02734. No gene is listed for this step.
8. LL-2,6-Diaminoheptanedioate <=> meso-2,6-Diaminoheptanedioate. Reaction R02735 (dapF), as in step 6 of module M00527.
9. meso-2,6-Diaminoheptanedioate => L-Lysine. Reaction R00451 (lysA), as in step 7 of module M00527.

## Further reactions
  meso-2,6-Diaminoheptanedioate => UDP-N-acetylmuramoyl-L-alanyl-gamma-D-glutamyl-meso-2,6-diaminopimelate. ATP + UDP-N-acetylmuramoyl-L-alanyl-D-glutamate + meso-2,6-Diaminoheptanedioate <=> ADP + Orthophosphate + UDP-N-acetylmuramoyl-L-alanyl-gamma-D-glutamyl-meso-2,6-diaminopimelate (R02788, EC 6.3.2.13). Catalysed by UDP-N-acetylmuramoyl-L-alanyl-D-glutamate--2,6-diaminopimelate ligase: MBM09_05220.
  UDP-N-acetylmuramoyl-L-alanyl-gamma-D-glutamyl-meso-2,6-diaminopimelate => UDP-N-acetylmuramoyl-L-alanyl-D-glutamyl-6-carboxy-L-lysyl-D-alanyl-D-alanine. ATP + UDP-N-acetylmuramoyl-L-alanyl-gamma-D-glutamyl-meso-2,6-diaminopimelate + D-Alanyl-D-alanine <=> ADP + Orthophosphate + UDP-N-acetylmuramoyl-L-alanyl-D-glutamyl-6-carboxy-L-lysyl-D-alanyl-D-alanine (R04617, EC 6.3.2.10). Catalysed by UDP-N-acetylmuramoyl-tripeptide--D-alanyl-D-alanine ligase: murF (MBM09_04050).
  L-Homoserine <=> L-Aspartate 4-semialdehyde. L-Homoserine + NAD+ <=> L-Aspartate 4-semialdehyde + NADH + H+ (R01773, EC 1.1.1.3). Catalysed by bifunctional aspartokinase / homoserine dehydrogenase 1: thrA.
  L-Homoserine <=> L-Aspartate 4-semialdehyde. L-Homoserine + NADP+ <=> L-Aspartate 4-semialdehyde + NADPH + H+ (R01775, EC 1.1.1.3). Catalysed by bifunctional aspartokinase / homoserine dehydrogenase 1: thrA.

## Modules complete in this genome
  Lysine biosynthesis, DAP aminotransferase pathway, aspartate => lysine (M00527)
